Pathway: Folate biosynthesis - Geospiza fortis (medium ground-finch)
KEGG pathway gfr00790
Organism: Geospiza fortis (medium ground-finch) (Eukaryotes > Animals > Birds > Passeriformes)
Genes are placed on KEGG's reference pathway by orthology. The organism may not use every step.
Class: Metabolism > Metabolism of cofactors and vitamins

Tetrahydrobiopterin biosynthesis, GTP => BH4 (module M00842, complete in this genome):
(1) GTP => Formamidopyrimidine nucleoside triphosphate. GTP + H2O <=> Formamidopyrimidine nucleoside triphosphate (R00428, EC 3.5.4.16). Catalysed by GTP cyclohydrolase IA: GCH1 (102044840).
(2) Formamidopyrimidine nucleoside triphosphate => 2,5-Diaminopyrimidine nucleoside triphosphate. Formamidopyrimidine nucleoside triphosphate + H2O <=> 2,5-Diaminopyrimidine nucleoside triphosphate + Formate (R05046, EC 3.5.4.16). Catalysed by GTP cyclohydrolase IA: GCH1.
(3) 2,5-Diaminopyrimidine nucleoside triphosphate <=> 2,5-Diamino-6-(5'-triphosphoryl-3',4'-trihydroxy-2'-oxopentyl)-amino-4-oxopyrimidine (R05048, EC 3.5.4.16). Catalysed by GTP cyclohydrolase IA: GCH1.
(4) 2,5-Diamino-6-(5'-triphosphoryl-3',4'-trihydroxy-2'-oxopentyl)-amino-4-oxopyrimidine => 7,8-Dihydroneopterin 3'-triphosphate. 7,8-Dihydroneopterin 3'-triphosphate + H2O <=> 2,5-Diamino-6-(5'-triphosphoryl-3',4'-trihydroxy-2'-oxopentyl)-amino-4-oxopyrimidine (R04639, EC 3.5.4.16). Catalysed by GTP cyclohydrolase IA: GCH1.
(5) 7,8-Dihydroneopterin 3'-triphosphate => 6-Pyruvoyltetrahydropterin. 7,8-Dihydroneopterin 3'-triphosphate <=> 6-Pyruvoyltetrahydropterin + Triphosphate (R04286, EC 4.2.3.12). Catalysed by 6-pyruvoyltetrahydropterin/6-carboxytetrahydropterin synthase: PTS (102032239).
(6) 6-Pyruvoyltetrahydropterin => Tetrahydrobiopterin. Tetrahydrobiopterin + 2 NADP+ <=> 6-Pyruvoyltetrahydropterin + 2 NADPH + 2 H+ (R08208, EC 1.1.1.153). Catalysed by sepiapterin reductase: SPR (102039563).

Molybdenum cofactor biosynthesis, GTP => molybdenum cofactor (module M00880, complete in this genome):
(1) GTP => (8S)-3',8-Cyclo-7,8-dihydroguanosine 5'-triphosphate. GTP + S-Adenosyl-L-methionine + Reduced acceptor <=> (8S)-3',8-Cyclo-7,8-dihydroguanosine 5'-triphosphate + 5'-Deoxyadenosine + L-Methionine + Acceptor (R09394, EC 4.1.99.22). Catalysed by GTP 3',8-cyclase / cyclic pyranopterin monophosphate synthase: MOCS1 (102033310).
(2) (8S)-3',8-Cyclo-7,8-dihydroguanosine 5'-triphosphate => Precursor Z. (8S)-3',8-Cyclo-7,8-dihydroguanosine 5'-triphosphate + H2O <=> Precursor Z + Diphosphate (R11372, EC 4.6.1.17). Catalysed by GTP 3',8-cyclase / cyclic pyranopterin monophosphate synthase: MOCS1.
(3) Precursor Z => Molybdopterin. Precursor Z + 2 Thiocarboxy-[sulfur-carrier protein] <=> Molybdopterin + 2 Sulfur-carrier protein (R09395, EC 2.8.1.12). Catalysed by molybdopterin synthase catalytic subunit: MOCS2 (102031945).
(4) Molybdopterin => Adenylated molybdopterin. ATP + Molybdopterin <=> Diphosphate + Adenylated molybdopterin (R09726, EC 2.7.7.75). Catalysed by gephyrin: GPHN (102032422).
(5) Adenylated molybdopterin => Molybdoenzyme molybdenum cofactor. Adenylated molybdopterin + Molybdate <=> Molybdoenzyme molybdenum cofactor + AMP + H2O (R09735, EC 2.10.1.1). Catalysed by gephyrin: GPHN.

Tetrahydrofolate biosynthesis, GTP => THF (module M00126, partly present):
(1) GTP => Formamidopyrimidine nucleoside triphosphate. Reaction R00428 (GCH1), as in step 1 of module M00842.
(2) Formamidopyrimidine nucleoside triphosphate => 2,5-Diaminopyrimidine nucleoside triphosphate. Reaction R05046 (GCH1), as in step 2 of module M00842.
(3) 2,5-Diaminopyrimidine nucleoside triphosphate => 2,5-Diamino-6-(5'-triphosphoryl-3',4'-trihydroxy-2'-oxopentyl)-amino-4-oxopyrimidine. Reaction R05048 (GCH1), as in step 3 of module M00842.
(4) 2,5-Diamino-6-(5'-triphosphoryl-3',4'-trihydroxy-2'-oxopentyl)-amino-4-oxopyrimidine => 7,8-Dihydroneopterin 3'-triphosphate. Reaction R04639 (GCH1), as in step 4 of module M00842.
(5) 7,8-Dihydroneopterin 3'-triphosphate => Dihydroneopterin phosphate. Reaction R04638. No gene is listed for this step.
(6) Dihydroneopterin phosphate => 7,8-Dihydroneopterin. Reaction R04621. No gene is listed for this step.
* Alternative to steps 5-6: 7,8-Dihydroneopterin 3'-triphosphate => 7,8-Dihydroneopterin. 7,8-Dihydroneopterin 3'-triphosphate + 3 H2O <=> 7,8-Dihydroneopterin + 3 Orthophosphate (R04620, EC 3.1.3.1). Catalysed by alkaline phosphatase: ALPL (102034305), 102037706, ALPI (102037873).
(7) 7,8-Dihydroneopterin => 6-(Hydroxymethyl)-7,8-dihydropterin. Reaction R03504. No gene is listed for this step.
(8) 6-(Hydroxymethyl)-7,8-dihydropterin => 6-Hydroxymethyl-7,8-dihydropterin diphosphate. Reaction R03503. No gene is listed for this step.
(9) From the product of step 7: 6-(Hydroxymethyl)-7,8-dihydropterin => Dihydropteroate. Reaction R03066. No gene is listed for this step.
(10) From the product of step 8: 6-Hydroxymethyl-7,8-dihydropterin diphosphate => Dihydropteroate. Reaction R03067. No gene is listed for this step.
(11) Dihydropteroate => Dihydrofolate. ATP + Dihydropteroate + L-Glutamate <=> ADP + Orthophosphate + Dihydrofolate (R02237, EC 6.3.2.17). Catalysed by folylpolyglutamate synthase: FPGS (102036133).
(12) Dihydrofolate <=> Tetrahydrofolate. Tetrahydrofolate + NAD+ <=> Dihydrofolate + NADH + H+ (R00936, EC 1.5.1.3). Catalysed by dihydrofolate reductase: DHFR (102035586). Alternatively: Tetrahydrofolate + NADP+ <=> Dihydrofolate + NADPH + H+ (R00939, EC 1.5.1.3). Catalysed by dihydrofolate reductase: DHFR.

Further reactions:
* 7,8-Dihydroneopterin 3'-triphosphate => 6-Carboxy-5,6,7,8-tetrahydropterin. 7,8-Dihydroneopterin 3'-triphosphate + H2O <=> 6-Carboxy-5,6,7,8-tetrahydropterin + Acetaldehyde + Triphosphate (R09959, EC 4.1.2.50). Catalysed by 6-pyruvoyltetrahydropterin/6-carboxytetrahydropterin synthase: PTS.
* Dihydrofolate <=> Folate. Dihydrofolate + NAD+ <=> Folate + NADH + H+ (R02235, EC 1.5.1.3). Catalysed by dihydrofolate reductase: DHFR.
* Folate => Tetrahydrofolate. Tetrahydrofolate + 2 NAD+ <=> Folate + 2 NADH + 2 H+ (R00937, EC 1.5.1.3). Catalysed by dihydrofolate reductase: DHFR.
* Tetrahydrofolate <=> THF-L-glutamate. ATP + Tetrahydrofolate + L-Glutamate <=> ADP + Orthophosphate + THF-L-glutamate (R00942, EC 6.3.2.17). Catalysed by folylpolyglutamate synthase: FPGS.
* Folate => Tetrahydrofolate. Tetrahydrofolate + 2 NADP+ <=> Folate + 2 NADPH + 2 H+ (R00940, EC 1.5.1.3). Catalysed by dihydrofolate reductase: DHFR.
* Dihydrofolate <=> Folate. Dihydrofolate + NADP+ <=> Folate + NADPH + H+ (R02236, EC 1.5.1.3). Catalysed by dihydrofolate reductase: DHFR.
* 6-Pyruvoyltetrahydropterin => 6-Lactoyl-5,6,7,8-tetrahydropterin. 6-Lactoyl-5,6,7,8-tetrahydropterin + NADP+ <=> 6-Pyruvoyltetrahydropterin + NADPH + H+ (R04285, EC 1.1.1.184, 1.1.1.21). Catalysed by aldehyde reductase: 102032844, 102033009, 102033170, 102037110, 102037276, 102037443; carbonyl reductase 1: CBR1 (102043656).
* 6-Lactoyl-5,6,7,8-tetrahydropterin => Tetrahydrobiopterin. Tetrahydrobiopterin + NADP+ <=> 6-Lactoyl-5,6,7,8-tetrahydropterin + NADPH + H+ (R01813, EC 1.1.1.153). Catalysed by sepiapterin reductase: SPR.
* Tetrahydrobiopterin => 4a-Hydroxytetrahydrobiopterin. L-Phenylalanine + Tetrahydrobiopterin + Oxygen <=> L-Tyrosine + 4a-Hydroxytetrahydrobiopterin (R07211, EC 1.14.16.1). Catalysed by phenylalanine-4-hydroxylase: PAH (102032052).
* 4a-Hydroxytetrahydrobiopterin => Dihydrobiopterin. 4a-Hydroxytetrahydrobiopterin <=> Dihydrobiopterin + H2O (R04734, EC 4.2.1.96). Catalysed by 4a-hydroxytetrahydrobiopterin dehydratase: PCBD2 (102037598), PCBD1 (102040238).
* Dihydrobiopterin <=> Tetrahydrobiopterin. Dihydrobiopterin + NADH + H+ <=> Tetrahydrobiopterin + NAD+ (R01793, EC 1.5.1.34). Catalysed by dihydropteridine reductase: QDPR (102033581).
* Tetrahydrobiopterin => 4a-Hydroxytetrahydrobiopterin. L-Tyrosine + Tetrahydrobiopterin + Oxygen <=> 3,4-Dihydroxy-L-phenylalanine + 4a-Hydroxytetrahydrobiopterin (R07212, EC 1.14.16.2). Catalysed by tyrosine 3-monooxygenase: 102039412, TH (102044418).
* Tetrahydrobiopterin => 4a-Hydroxytetrahydrobiopterin. L-Tryptophan + Tetrahydrobiopterin + Oxygen <=> 5-Hydroxy-L-tryptophan + 4a-Hydroxytetrahydrobiopterin (R07213, EC 1.14.16.4). Catalysed by tryptophan 5-monooxygenase: TPH2 (102036017), TPH1 (102041307).
* Dihydrobiopterin <=> Tetrahydrobiopterin. Dihydrobiopterin + NADPH + H+ <=> Tetrahydrobiopterin + NADP+ (R01794, EC 1.5.1.34). Catalysed by dihydropteridine reductase: QDPR.
* 7,8-Dihydrobiopterin => Tetrahydrobiopterin. Tetrahydrobiopterin + NADP+ <=> 7,8-Dihydrobiopterin + NADPH + H+ (R11765, EC 1.5.1.3). Catalysed by dihydrofolate reductase: DHFR.
* Sepiapterin => 7,8-Dihydrobiopterin. 7,8-Dihydrobiopterin + NADP+ <=> Sepiapterin + NADPH + H+ (R02975, EC 1.1.1.153, 1.1.1.184). Catalysed by sepiapterin reductase: SPR; carbonyl reductase 1: CBR1.
* 6-Pyruvoyltetrahydropterin => 6-(1'-Hydroxy-2'-oxopropyl)-tetrahydropterin. 6-(1'-Hydroxy-2'-oxopropyl)-tetrahydropterin + NADP+ <=> 6-Pyruvoyltetrahydropterin + NADPH + H+ (R11763, EC 1.1.1.153). Catalysed by sepiapterin reductase: SPR.
* 6-(1'-Hydroxy-2'-oxopropyl)-tetrahydropterin => Tetrahydrobiopterin. Tetrahydrobiopterin + NADP+ <=> 6-(1'-Hydroxy-2'-oxopropyl)-tetrahydropterin + NADPH + H+ (R11764, EC 1.1.1.21). Catalysed by aldehyde reductase: 102032844, 102033009, 102033170, 102037110, 102037276, 102037443.
* Molybdoenzyme molybdenum cofactor => Thio-molybdenum cofactor. Molybdoenzyme molybdenum cofactor + L-Cysteine + Reduced acceptor + H+ <=> Thio-molybdenum cofactor + L-Alanine + H2O + Acceptor (R11583, EC 2.8.1.9). Catalysed by molybdenum cofactor sulfurtransferase: MOCOS (102035844).
* THF-polyglutamate <=> THF-polyglutamate. ATP + THF-polyglutamate(n) + L-Glutamate <=> ADP + Orthophosphate + THF-polyglutamate(n+1) (R04241, EC 6.3.2.17). Catalysed by folylpolyglutamate synthase: FPGS.
* THF-polyglutamate => Tetrahydrofolate. THF-polyglutamate + (n-1) H2O <=> Tetrahydrofolate + (n-1) L-Glutamate (R04242, EC 3.4.19.9). Catalysed by gamma-glutamyl hydrolase: GGH (102038404).

Modules complete in this genome:
* Tetrahydrobiopterin biosynthesis, GTP => BH4 (M00842)
* Molybdenum cofactor biosynthesis, GTP => molybdenum cofactor (M00880)
